Organism: Aureimonas jatrophae. Proteins placed by automatic annotation (unreviewed entries).

Member: UDP-glucose 4-epimerase (EC 5.1.3.2). Genes: SAMN05192530_102271 (A0A1H0EXZ2)
  UDP-alpha-D-glucose = UDP-alpha-D-galactose [RHEA:22168]

Pathway: galactose metabolism (carbohydrate metabolism) in Aureimonas jatrophae.
